EMBL GEMs Herbaspirillum hiltneri N3: Glycine, serine and threonine metabolism
Organism: Herbaspirillum hiltneri N3
3 reactions and 3 genes.
The model file names no subsystems; reactions are grouped by the subsystem or pathway that their identifiers have in BiGG, VMH, KEGG or MetaCyc, so a group may be only a fragment of its pathway.

1. Betaine-aldehyde dehydrogenase, EC 1.2.1.8
   Betaine aldehyde + H2O + NAD+ => Glycine betaine + 2 H+ + NADH  (cytosol)
   Genes: WP_053200206.1

2. L-cysteine, EC 4.2.1.22
   Hydrogen sulfide + L-Serine => L-Cysteine + H2O  (cytosol)
   Genes: WP_083457484.1

3. SER AL, EC 4.3.1.19
   L-Serine => H+ + Pyruvate + Ammonia  (cytosol)
   Genes: WP_053199607.1